L-rhamnose metabolism in Kosakonia quasisacchari

Class: Carbohydrate metabolism. Proteins placed by automatic annotation (unreviewed entries).

Member: L-rhamnose mutarotase (EC 5.1.3.32). Genes: rhaM (E0L21_21045, A0A4R0GSA4)
  alpha-L-rhamnose = beta-L-rhamnose [RHEA:25584]
